Organism: Immundisolibacter cernigliae. Proteins placed by automatic annotation (unreviewed entries).

Sub-pathway: (S)-tetrahydrodipicolinate from L-aspartate
Step 1 of 4: aspartate kinase (EC 2.7.2.4). Genes: PG2T_09965 (A0A1B1YV17)
  L-aspartate + ATP = 4-phospho-L-aspartate + ADP [RHEA:23776]
Step 2 of 4: aspartate-semialdehyde dehydrogenase (EC 1.2.1.11). Genes: asd (PG2T_09305, A0A1B1YUD8)
  L-aspartate 4-semialdehyde + phosphate + NADP(+) = 4-phospho-L-aspartate + NADPH + H(+) [RHEA:24284]
Step 3 of 4: 4-hydroxy-tetrahydrodipicolinate synthase (EC 4.3.3.7). Genes: dapA (PG2T_14500, A0A1B1YWW6)
  L-aspartate 4-semialdehyde + pyruvate = (2S,4S)-4-hydroxy-2,3,4,5-tetrahydrodipicolinate + H2O + H(+) [RHEA:34171]
Step 4 of 4: 4-hydroxy-tetrahydrodipicolinate reductase (EC 1.17.1.8). Genes: dapB (PG2T_09840, A0A1B1YUA4)
  (S)-2,3,4,5-tetrahydrodipicolinate + NADP(+) + H2O = (2S,4S)-4-hydroxy-2,3,4,5-tetrahydrodipicolinate + NADPH + H(+) [RHEA:35331]
  (S)-2,3,4,5-tetrahydrodipicolinate + NAD(+) + H2O = (2S,4S)-4-hydroxy-2,3,4,5-tetrahydrodipicolinate + NADH + H(+) [RHEA:35323]

Sub-pathway: LL-2,6-diaminopimelate from (S)-tetrahydrodipicolinate (succinylase route)
Step 1 of 3: 2,3,4,5-tetrahydropyridine-2,6-dicarboxylate N-succinyltransferase (EC 2.3.1.117). Genes: dapD (PG2T_13925, A0A1B1YWR2)
  (S)-2,3,4,5-tetrahydrodipicolinate + succinyl-CoA + H2O = (S)-2-succinylamino-6-oxoheptanedioate + CoA [RHEA:17325]
Step 3 of 3: succinyl-diaminopimelate desuccinylase (EC 3.5.1.18). Genes: dapE (PG2T_14550, A0A1B1YWR8)
  N-succinyl-(2S,6S)-2,6-diaminopimelate + H2O = (2S,6S)-2,6-diaminopimelate + succinate [RHEA:22608]

Sub-pathway: DL-2,6-diaminopimelate from LL-2,6-diaminopimelate
Step 1 of 1: diaminopimelate epimerase (EC 5.1.1.7). Genes: dapF (PG2T_02125, A0A1B1YXC5)
  (2S,6S)-2,6-diaminopimelate = meso-2,6-diaminopimelate [RHEA:15393]

Sub-pathway: L-lysine from DL-2,6-diaminopimelate
Step 1 of 1: diaminopimelate decarboxylase (EC 4.1.1.20). Genes: lysA (PG2T_10775, A0A1B1YXW0)
  meso-2,6-diaminopimelate + H(+) = L-lysine + CO2 [RHEA:15101]

Pathway: L-lysine biosynthesis via DAP pathway (amino-acid biosynthesis) in Immundisolibacter cernigliae.
